Predicted complex FAM222A-FAM222B-MAPK12-MAPK13 and others
Organism: Homo sapiens
Complex Portal accession: CPX-11552

Components:
1. MAPK13 (Mitogen-activated protein kinase 13, UniProt O15264)
2. MAPK12 (Mitogen-activated protein kinase 12, UniProt P53778)
3. MYLK3 (Myosin light chain kinase 3, UniProt Q32MK0)
4. FAM222A (Protein FAM222A, UniProt Q5U5X8)
5. FAM222B (Protein FAM222B, UniProt Q8WU58)
6. NLK (Serine/threonine-protein kinase NLK, UniProt Q9UBE8)
7. SHANK2 (SH3 and multiple ankyrin repeat domains protein 2, UniProt Q9UPX8)

hu.MAP: huMAP3_14247.1
Evidence: machine learning method evidence used in automatic assertion (ECO:0008004)